Phenylalanine, tyrosine and tryptophan biosynthesis - Ornithodoros turicata (relapsing fever tick)
KEGG pathway oti00400
Organism: Ornithodoros turicata (relapsing fever tick) (Eukaryotes > Animals > other Arthropods > Chelicerates)
The steps and any description are KEGG's general ones. This genome's genes are matched to them by orthology.
Only part of this genome's gene assignments is listed here.
Class: Metabolism > Amino acid metabolism

Reactions:
* Phenylpyruvate <=> L-Phenylalanine. L-Phenylalanine + 2-Oxoglutarate <=> Phenylpyruvate + L-Glutamate (R00694, EC 2.6.1.1, 2.6.1.5). Catalysed by tyrosine aminotransferase: Tat (135385186); aspartate aminotransferase, cytoplasmic: Got1 (135377297); aspartate aminotransferase, mitochondrial: Got2 (135388116).
* 3-(4-Hydroxyphenyl)pyruvate <=> L-Tyrosine. L-Tyrosine + 2-Oxoglutarate <=> 3-(4-Hydroxyphenyl)pyruvate + L-Glutamate (R00734, EC 2.6.1.1, 2.6.1.5). Catalysed by tyrosine aminotransferase: Tat; aspartate aminotransferase, cytoplasmic: Got1; aspartate aminotransferase, mitochondrial: Got2.
* L-Phenylalanine => L-Tyrosine. Tetrahydrobiopterin + L-Phenylalanine + Oxygen <=> Dihydrobiopterin + L-Tyrosine + H2O (R01795, EC 1.14.16.1). Catalysed by phenylalanine-4-hydroxylase: 135400930.
